Organism: Sphingomonas guangdongensis. Proteins placed by automatic annotation (unreviewed entries).

Other members. Genes: lspA (SAMN06297144_0769, A0A285QD42)

Pathway: lipoprotein biosynthesis (signal peptide cleavage) (protein modification) in Sphingomonas guangdongensis.
